Pathway: Methane metabolism - Roseibium algicola
KEGG pathway lagg00680
Organism: Roseibium algicola (Prokaryotes > Bacteria > Alphaproteobacteria > Roseibium)
Projected from a reference pathway through KEGG orthologs, so not all of it need apply to this organism.
Class: Metabolism > Energy metabolism

Methane is metabolized principally by methanotrophs and methanogens in the global carbon cycle. Methanotrophs consume methane as the only source of carbon, while methanogens produce methane as a metabolic byproduct. Methylotrophs, which are microorganisms that can obtain energy for growth by oxidizing one-carbon compounds, such as methanol and methane, are situated between methanotrophs and methanogens. Methanogens can obtain energy for growth by converting a limited number of substrates to methane under anaerobic conditions. Three types of methanogenic pathways are known: CO2 to methane, methanol to methane, and acetate to methane. Methanogens use 2-mercaptoethanesulfonate (CoM; coenzyme M) as the terminal methyl carrier in methanogenesis and have four enzymes for CoM biosynthesis. Coenzyme B-Coenzyme M heterodisulfide reductase (Hdr), requiring for the final reaction steps of methanogenic pathway, is divided into two types: cytoplasmic HdrABC in most methanogens and membrane-bound HdrED in Methanosarcina species. In methanotrophs and methyltrophs methane is oxidized to form formaldehyde, which is at the diverging point for further oxidation to CO2 for energy source and assimilation for biosynthesis. There are three pathways that convert formaldehyde to C2 or C3 compounds: serine pathway, ribulose monophosphate pathway, and xylulose monophosphate pathway. The first two pathways are found in prokaryotes and the third is found in yeast. As a special case of methylotrophs, various amines can be used as carbon sources in trimethylamine metabolism.

## Formaldehyde assimilation, serine pathway (module M00346, partly present)
1. Glycine => L-Serine. 5,10-Methylenetetrahydrofolate + Glycine + H2O <=> Tetrahydrofolate + L-Serine (R00945, EC 2.1.2.1). Catalysed by glycine hydroxymethyltransferase: glyA (B0E33_01805), B0E33_05040.
2. L-Serine => Hydroxypyruvate. L-Serine + Glyoxylate <=> Hydroxypyruvate + Glycine (R00588, EC 2.6.1.45). Catalysed by alanine-glyoxylate transaminase / serine-glyoxylate transaminase / serine-pyruvate transaminase: B0E33_10855.
3. Hydroxypyruvate => D-Glycerate. Reaction R01388. No gene is listed for this step.
4. D-Glycerate => 2-Phospho-D-glycerate. D-Glycerate + ATP <=> 2-Phospho-D-glycerate + ADP (R08572, EC 2.7.1.165). Catalysed by glycerate 2-kinase: B0E33_14740, B0E33_17170, B0E33_20375.
5. 2-Phospho-D-glycerate <=> Phosphoenolpyruvate. 2-Phospho-D-glycerate <=> Phosphoenolpyruvate + H2O (R00658, EC 4.2.1.11). Catalysed by enolase 1/2/3: B0E33_26610.
6. Phosphoenolpyruvate => Oxaloacetate. Reaction R00345. No gene is listed for this step.
7. Oxaloacetate => (S)-Malate. (S)-Malate + NAD+ <=> Oxaloacetate + NADH + H+ (R00342, EC 1.1.1.37). Catalysed by malate dehydrogenase: B0E33_09070.
8. (S)-Malate => L-Malyl-CoA. Reaction R01256. No gene is listed for this step.
9. L-Malyl-CoA => Glyoxylate. L-Malyl-CoA <=> Acetyl-CoA + Glyoxylate (R00473, EC 4.1.3.24). Catalysed by malyl-CoA/(S)-citramalyl-CoA lyase: B0E33_26575.
10. Glyoxylate => Glycine. Reaction R00588 (B0E33_10855), as in step 2 of module M00346.

## Formaldehyde assimilation, xylulose monophosphate pathway (module M00344, partly present)
1. Formaldehyde => Glycerone. Reaction R01440. No gene is listed for this step.
2. Glycerone => Glycerone phosphate. Reaction R01011. No gene is listed for this step.
3. Glycerone phosphate <=> D-Fructose 1,6-bisphosphate. D-Fructose 1,6-bisphosphate <=> Glycerone phosphate + D-Glyceraldehyde 3-phosphate (R01068, EC 4.1.2.13). Catalysed by fructose-bisphosphate aldolase, class II: B0E33_16315, B0E33_29610.
4. D-Fructose 1,6-bisphosphate => D-Fructose 6-phosphate. D-Fructose 1,6-bisphosphate + H2O <=> D-Fructose 6-phosphate + Orthophosphate (R00762, EC 3.1.3.11). Catalysed by fructose-1,6-bisphosphatase I: B0E33_29605; fructose-1,6-bisphosphatase II / sedoheptulose-1,7-bisphosphatase: B0E33_27860.

## Further reactions
- (2R)-3-Sulfolactate => 3-Sulfopyruvate. (2R)-3-Sulfolactate + NAD+ <=> 3-Sulfopyruvate + NADH + H+ (R07136, EC 1.1.1.37). Catalysed by malate dehydrogenase: B0E33_09070.
- L-Serine => 5,10-Methylenetetrahydromethanopterin. L-Serine + 5,6,7,8-Tetrahydromethanopterin <=> 5,10-Methylenetetrahydromethanopterin + Glycine + H2O (R09099, EC 2.1.2.1). Catalysed by glycine hydroxymethyltransferase: glyA, B0E33_05040.
- Formate => CO2. Formate + NAD+ <=> H+ + CO2 + NADH (R00519, EC 1.17.1.9). Catalysed by formate dehydrogenase major subunit: B0E33_04650, B0E33_17505, B0E33_22675; formate dehydrogenase iron-sulfur subunit: B0E33_17510, B0E33_22680; formate dehydrogenase subunit delta: B0E33_22665; formate dehydrogenase subunit gamma: B0E33_17515, B0E33_22685; formate dehydrogenase beta subunit: B0E33_04655.
- Methylamine => Formaldehyde. Methylamine + H2O + 2 Amicyanin <=> Formaldehyde + Ammonia + 2 Reduced amicyanin + 2 H+ (R00606, EC 1.4.9.1). Catalysed by quinohemoprotein amine dehydrogenase: B0E33_22635.
- S-(Hydroxymethyl)glutathione => S-Formylglutathione. S-(Hydroxymethyl)glutathione + NAD+ <=> S-Formylglutathione + NADH + H+ (R06983, EC 1.1.1.284). Catalysed by S-(hydroxymethyl)glutathione dehydrogenase / alcohol dehydrogenase: B0E33_27790.
- S-Formylglutathione => Formate. S-Formylglutathione + H2O <=> Formate + Glutathione (R00527, EC 3.1.2.12). Catalysed by S-formylglutathione hydrolase: B0E33_27785.
- Methylamine => N-Methyl-L-glutamate. Methylamine + L-Glutamate <=> Ammonia + N-Methyl-L-glutamate (R01586, EC 2.1.1.21). Catalysed by methylamine---glutamate N-methyltransferase subunit C: B0E33_17120.

## Modules complete in this genome
- Serine biosynthesis, glycerate-3P => serine (M00020)
